Organism: Durio zibethinus
Source: MapMan bin assignment (PLAZA 5.0)

Phosphatase (2):
Duzib160G0724, Duzib235G1358

Monophosphatase (1):
Duzib235G0192

1-phosphatase (2):
Duzib264G0434, Duzib187G0114

5-phosphatase activities (22):
Duzib052G0062, Duzib068G0188, Duzib093G0105, Duzib093G0407, Duzib093G1263, Duzib093G1361, Duzib114G0520, Duzib116G0627, Duzib128G1280, Duzib128G1929, Duzib133G0970, Duzib138G0043, Duzib147G0873, Duzib147G1126, Duzib151G0139, Duzib211G0644, Duzib212G0213, Duzib248G0299, Duzib251G0385, Duzib264G0198, Duzib264G1301, Duzib268G0378

Phosphoinositide 3-phosphatase (5):
Duzib052G0934, Duzib132G0805, Duzib147G0136, Duzib248G1256, Duzib264G1014

Phosphatase (2):
Duzib128G0631, Duzib114G0707

SAC phosphoinositide phosphatase activities (10):
Duzib168G2015, Duzib093G1742, Duzib268G0878, Duzib116G0807, Duzib150G1380, Duzib212G0381, Duzib235G0292, Duzib160G0796, Duzib187G1854, Duzib147G0778

Phospholipase C (8):
Duzib128G1938, Duzib168G0987, Duzib128G0699, Duzib170G0275, Duzib168G0833, Duzib106G0240, Duzib168G0568, Duzib114G0982

MapMan bin: Multi-process regulation > phosphatidylinositol and inositol phosphate system > degradation
Identifier: 27.5.2
Parent bin: Multi-process regulation > phosphatidylinositol and inositol phosphate system
Child terms with annotated genes: Multi-process regulation > phosphatidylinositol and inositol phosphate system > degradation > myo-inositol-1-phosphate phosphatase (2); Multi-process regulation > phosphatidylinositol and inositol phosphate system > degradation > inositol-phosphate monophosphatase (IMPL) (1); Multi-process regulation > phosphatidylinositol and inositol phosphate system > degradation > inositol-polyphosphate 1-phosphatase (SAL) (2); Multi-process regulation > phosphatidylinositol and inositol phosphate system > degradation > 5-phosphatase activities (22); Multi-process regulation > phosphatidylinositol and inositol phosphate system > degradation > phosphoinositide 3-phosphatase (PTEN) (5); Multi-process regulation > phosphatidylinositol and inositol phosphate system > degradation > phosphatidylinositol 3-phosphate phosphatase (MTM) (2); Multi-process regulation > phosphatidylinositol and inositol phosphate system > degradation > SAC phosphoinositide phosphatase activities (10); Multi-process regulation > phosphatidylinositol and inositol phosphate system > degradation > phosphatidylinositol phospholipase C (PI-PLC) (8)
